# Galactose metabolism - Bubalus kerabau (carabao)
KEGG pathway bke00052
Organism: Bubalus kerabau (carabao) (Eukaryotes > Animals > Mammals > Artiodactyla)
The steps and any description are KEGG's general ones. This genome's genes are matched to them by orthology.
Only part of this genome's gene assignments is listed here.
Class: Metabolism > Carbohydrate metabolism

Galactose degradation, Leloir pathway, galactose => alpha-D-glucose-1P (module M00632, partly present):
1. D-Galactose <=> alpha-D-Galactose (R10619, EC 5.1.3.3). Catalysed by aldose 1-epimerase: GALM (129622931).
2. alpha-D-Galactose => alpha-D-Galactose 1-phosphate. ATP + alpha-D-Galactose <=> ADP + alpha-D-Galactose 1-phosphate (R01092, EC 2.7.1.6). Catalysed by galactokinase: GALK1 (129648646).
3. alpha-D-Galactose 1-phosphate + UDP-glucose <=> UDP-alpha-D-galactose + D-Glucose 1-phosphate. Reaction R00955.
4. UDP-alpha-D-galactose <=> UDP-glucose. UDP-glucose <=> UDP-alpha-D-galactose (R00291, EC 5.1.3.2). Catalysed by UDP-glucose 4-epimerase: GALE (129647058).

Further reactions:
D-Galactose <=> Galactitol. D-Galactose + NADH + H+ <=> Galactitol + NAD+ (R01093, EC 1.1.1.21). Catalysed by aldehyde reductase: 129659523, AKR1B10 (129659524).
D-Tagatose 6-phosphate <=> D-Tagatose 1,6-bisphosphate. D-Tagatose 6-phosphate + ATP <=> D-Tagatose 1,6-bisphosphate + ADP (R03236, EC 2.7.1.11). Catalysed by 6-phosphofructokinase 1: PFKP (129625619), PFKL (129644251), PFKM (129652906).
D-Tagatose 6-phosphate <=> D-Tagatose 1,6-bisphosphate. CTP + D-Tagatose 6-phosphate <=> CDP + D-Tagatose 1,6-bisphosphate (R03237, EC 2.7.1.11). Catalysed by 6-phosphofructokinase 1: PFKP, PFKL, PFKM.
D-Tagatose 6-phosphate <=> D-Tagatose 1,6-bisphosphate. UTP + D-Tagatose 6-phosphate <=> UDP + D-Tagatose 1,6-bisphosphate (R03238, EC 2.7.1.11). Catalysed by 6-phosphofructokinase 1: PFKP, PFKL, PFKM.
D-Tagatose 6-phosphate <=> D-Tagatose 1,6-bisphosphate. ITP + D-Tagatose 6-phosphate <=> IDP + D-Tagatose 1,6-bisphosphate (R03239, EC 2.7.1.11). Catalysed by 6-phosphofructokinase 1: PFKP, PFKL, PFKM.
D-Galactose <=> Galactitol. D-Galactose + NADPH + H+ <=> Galactitol + NADP+ (R01095, EC 1.1.1.21). Catalysed by aldehyde reductase: 129659523, AKR1B10.
UDP-alpha-D-galactose => Lactose. UDP-alpha-D-galactose + D-Glucose <=> UDP + Lactose (R00503, EC 2.4.1.22). Catalysed by alpha-lactalbumin: LALBA (129641695); beta-1,4-galactosyltransferase 1: B4GALT1 (129650400); beta-1,4-galactosyltransferase 2: B4GALT2 (129655557).
Lactose => alpha-D-Glucose + D-Galactose. Lactose + H2O <=> alpha-D-Glucose + D-Galactose (R01678, EC 3.2.1.108, 3.2.1.23). Catalysed by lactase-phlorizin hydrolase: LCT (129646494); beta-galactosidase: GLB1 (129635313).
alpha-D-Glucose <=> alpha-D-Glucose 6-phosphate. ATP + alpha-D-Glucose <=> ADP + alpha-D-Glucose 6-phosphate (R01786, EC 2.7.1.1, 2.7.1.2). Catalysed by hexokinase: HKDC1 (129619637), HK1 (129619647), HK2 (129622821), HK3 (129642133); glucokinase: GCK (129658346).
alpha-D-Glucose 6-phosphate <=> alpha-D-Glucose. alpha-D-Glucose 6-phosphate + H2O <=> alpha-D-Glucose + Orthophosphate (R01788, EC 3.1.3.9). Catalysed by glucose-6-phosphatase: G6PC2 (129647701), G6PC3 (129648922), G6PC1 (129651198).
alpha-D-Galactosyl-(1->3)-1D-myo-inositol <=> D-Galactose + myo-Inositol. alpha-D-Galactosyl-(1->3)-1D-myo-inositol + H2O <=> myo-Inositol + D-Galactose (R01194, EC 3.2.1.22). Catalysed by alpha-galactosidase: GLA (129639812).
Raffinose => Sucrose. Raffinose + H2O <=> D-Galactose + Sucrose (R01103, EC 3.2.1.22). Catalysed by alpha-galactosidase: GLA.
Sucrose => D-Glucose + D-Fructose. Sucrose + H2O <=> D-Fructose + D-Glucose (R00801, EC 3.2.1.10, 3.2.1.20, 3.2.1.48). Catalysed by sucrase-isomaltase: SI (129644939); lysosomal alpha-glucosidase: GAA (129648724); neutral alpha-glucosidase C: GANC (129621267).
Melibiose => D-Galactose + D-Glucose. Melibiose + H2O <=> D-Galactose + D-Glucose (R01101, EC 3.2.1.22). Catalysed by alpha-galactosidase: GLA.
Stachyose => D-Galactose + Raffinose. Stachyose + H2O <=> Raffinose + D-Galactose (R03634, EC 3.2.1.22). Catalysed by alpha-galactosidase: GLA.
D-Gal alpha 1->6D-Gal alpha 1->6D-Glucose => Melibiose + D-Galactose. D-Gal alpha 1->6D-Gal alpha 1->6D-Glucose + H2O <=> D-Galactose + Melibiose (R05549, EC 3.2.1.22). Catalysed by alpha-galactosidase: GLA.
D-Glucose 1-phosphate <=> UDP-glucose. UTP + D-Glucose 1-phosphate <=> Diphosphate + UDP-glucose (R00289, EC 2.7.7.9). Catalysed by UTP--glucose-1-phosphate uridylyltransferase: UGP2 (129623234).
D-Glucose 1-phosphate <=> alpha-D-Glucose 6-phosphate (R00959, EC 5.4.2.2). Catalysed by phosphoglucomutase: PGM1 (129655332); phosphoglucomutase / phosphopentomutase: PGM2 (129657765).
3-beta-D-Galactosyl-sn-glycerol <=> Glycerol + D-Galactose. 3-beta-D-Galactosyl-sn-glycerol + H2O <=> D-Galactose + Glycerol (R01104, EC 3.2.1.22). Catalysed by alpha-galactosidase: GLA.
Epimelibiose <=> D-Mannose + D-Galactose. Epimelibiose + H2O <=> D-Mannose + D-Galactose (R01329, EC 3.2.1.22). Catalysed by alpha-galactosidase: GLA.
Melibiitol <=> D-Sorbitol + D-Galactose. Melibiitol + H2O <=> D-Sorbitol + D-Galactose (R02926, EC 3.2.1.22). Catalysed by alpha-galactosidase: GLA.
